Organism: Lotus japonicus
Source: PlantRegMap
Method: promoter motif matches that lie in conserved elements or pass the FunTFBS conservation filter

Targets with a functional binding site (FunTFBS) (106):
Lj0g3v0045259, Lj0g3v0048649, Lj0g3v0058949, Lj0g3v0062599, Lj0g3v0062609, Lj0g3v0070429, Lj0g3v0070449, Lj0g3v0070459, Lj0g3v0074219, Lj0g3v0106459, Lj0g3v0129579, Lj0g3v0143189, Lj0g3v0151539, Lj0g3v0156999, Lj0g3v0187629, Lj0g3v0193909, Lj0g3v0225359, Lj0g3v0229159, Lj0g3v0230519, Lj0g3v0231079, Lj0g3v0236599, Lj0g3v0236609, Lj0g3v0241179, Lj0g3v0241199, Lj0g3v0286379,
Lj0g3v0286609, Lj0g3v0287339, Lj0g3v0305289, Lj0g3v0311239, Lj0g3v0324989, Lj0g3v0353729, Lj0g3v0354989, Lj0g3v0359549, Lj0g3v0362679, Lj1g3v0525420, Lj1g3v0672340, Lj1g3v0913110, Lj1g3v0913240, Lj1g3v1602180, Lj1g3v2268370, Lj1g3v3160050, Lj1g3v4450500, Lj1g3v4515930, Lj1g3v4657810, Lj1g3v4863080, Lj2g3v0227060, Lj2g3v0276740, Lj2g3v0560040, Lj2g3v0661630, Lj2g3v1034670,
Lj2g3v1058110, Lj2g3v1454940, Lj2g3v1457600, Lj2g3v1757360, Lj2g3v1892040, Lj2g3v2377010, Lj2g3v2377020, Lj2g3v2507880, Lj2g3v2657250, Lj2g3v2878320, Lj2g3v2984880, Lj2g3v3335060, Lj3g3v0478140, Lj3g3v0615990, Lj3g3v0838380, Lj3g3v1101630, Lj3g3v1182300, Lj3g3v1955710, Lj3g3v2437610, Lj3g3v2693070, Lj3g3v3476810, Lj4g3v0072250, Lj4g3v0072260, Lj4g3v0072280, Lj4g3v0072300,
Lj4g3v0072330, Lj4g3v0450150, Lj4g3v0686480, Lj4g3v1335600, Lj4g3v1335610, Lj4g3v1514840, Lj4g3v1982170, Lj4g3v2172760, Lj4g3v2253480, Lj4g3v2728250, Lj4g3v2728260, Lj4g3v2917610, Lj5g3v1205500, Lj5g3v2027180, Lj5g3v2112030, Lj6g3v0437330, Lj6g3v0468520, Lj6g3v0819020, Lj6g3v0819030, Lj6g3v1270820, Lj6g3v1302950, Lj6g3v1302980, Lj6g3v1538100, Lj6g3v1693300, Lj6g3v1693310,
Lj6g3v1693330, Lj6g3v1693350, Lj6g3v1693380, Lj6g3v1812040, Lj6g3v2044500, Lj6g3v2258890

Targets with a motif in a conserved element (463):
Lj0g3v0298239, Lj4g3v1388460, Lj1g3v3389010, Lj0g3v0340819, Lj4g3v1604480, Lj0g3v0202899, Lj0g3v0345669, Lj0g3v0305169, Lj0g3v0261729, Lj1g3v3833830, Lj0g3v0311279, Lj0g3v0357329, Lj6g3v0842470, Lj4g3v0335870, Lj6g3v2007040, Lj0g3v0339999, Lj0g3v0335579, Lj0g3v0332779, Lj0g3v0344069, Lj1g3v1464110, Lj0g3v0004569, Lj0g3v0338609, Lj4g3v2604070, Lj0g3v0309399, Lj0g3v0332739,
Lj0g3v0028879, Lj0g3v0353469, Lj4g3v3017340, Lj0g3v0105559, Lj1g3v0261820, Lj0g3v0343959, Lj0g3v0328429, Lj3g3v2515300, Lj0g3v0337309, Lj0g3v0193159, Lj0g3v0003579, Lj0g3v0312089, Lj0g3v0331929, Lj0g3v0348619, Lj0g3v0343549, Lj0g3v0310909, Lj0g3v0356459, Lj4g3v0986760, Lj4g3v3114360, Lj4g3v2094900, Lj1g3v4093410, Lj3g3v0838340, Ljchlorog3v0010830, Lj0g3v0190409, Lj5g3v0309120,
Lj0g3v0294239, Lj0g3v0047109, Lj0g3v0306759, Lj0g3v0346459, Lj0g3v0267899, Lj0g3v0294259, Lj0g3v0297429, Lj0g3v0338439, Lj0g3v0309589, Lj0g3v0273659, Lj0g3v0212819, Lj4g3v0213650, Lj0g3v0143009, Lj0g3v0302939, Lj0g3v0312009, Lj2g3v0550000, Lj0g3v0319439, Lj0g3v0310349, Lj0g3v0359169, Lj0g3v0315449, Lj0g3v0312129, Lj4g3v2526040, Lj2g3v1369270, Lj2g3v0911630, Lj0g3v0332809,
Lj0g3v0329499, Lj0g3v0119309, Lj0g3v0332769, Lj0g3v0329419, Lj0g3v0326029, Lj0g3v0292029, Lj3g3v1866040, Lj0g3v0015429, Lj0g3v0196639, Lj0g3v0331349, Lj0g3v0355479, Lj0g3v0235829, Lj2g3v2925120, Lj2g3v1904560, Lj2g3v1905570, Lj0g3v0319479, Lj0g3v0205029, Lj2g3v1468600, Lj5g3v0710970, Lj0g3v0353929, Lj1g3v2139650, Lj1g3v3891950, Lj0g3v0354099, Lj0g3v0313119, Lj1g3v0261800,
Lj4g3v1388450, Lj0g3v0124089, Lj0g3v0003589, Lj1g3v0261810, Lj0g3v0325969, Lj0g3v0341789, Lj4g3v3114410, Lj0g3v0328679, Lj0g3v0319189, Lj0g3v0243119, Lj0g3v0309239, Lj0g3v0337429, Lj0g3v0362939, Lj0g3v0322509, Lj0g3v0291279, Lj0g3v0028669, Lj0g3v0338189, Lj0g3v0299169, Lj0g3v0348509, Lj0g3v0328289, Lj0g3v0343629, Lj0g3v0056399, Lj0g3v0340089, Lj0g3v0309599, Lj0g3v0250149,
Lj0g3v0003619, Lj1g3v2823890, Lj2g3v3337350, Lj0g3v0349969, Lj0g3v0361739, Lj0g3v0337689, Lj0g3v0305259, Lj0g3v0296559, Lj0g3v0357309, Lj0g3v0290909, Lj3g3v0017520, Lj0g3v0170409, Lj2g3v3224520, Lj0g3v0305789, Lj4g3v0214130, Lj0g3v0322499, Lj0g3v0301919, Lj0g3v0351309, Lj0g3v0357819, Lj0g3v0317609, Lj4g3v0149060, Lj4g3v0213610, Lj4g3v2096040, Lj0g3v0064219, Lj6g3v0753090.2,
Lj6g3v1126350, Lj5g3v2183640, Lj6g3v2044470, Lj0g3v0306049, Lj0g3v0345399, Lj0g3v0019439, Lj0g3v0353529, Lj5g3v0089490, Lj4g3v1330230, Lj1g3v4703030, Lj0g3v0316709, Lj5g3v1875190, Lj0g3v0309259, Lj2g3v0743200, Lj4g3v0213530, Lj0g3v0299069, Lj0g3v0311759, Lj3g3v1113010, Lj0g3v0111539, Lj3g3v3006200, Lj0g3v0303439, Lj4g3v0510130, Lj3g3v1339080, Lj0g3v0318249, Lj4g3v0213570,
Lj0g3v0230249, Lj4g3v0149020, Lj0g3v0350639, Lj5g3v0539970, Lj0g3v0003629, Lj0g3v0315129, Lj0g3v0324219, Lj0g3v0300739, Lj1g3v1503600, Lj0g3v0158299, Lj3g3v2838420, Lj0g3v0221949, Lj0g3v0020729, Lj0g3v0332819, Lj1g3v2809310, Lj0g3v0341729, Lj0g3v0309329, Lj0g3v0317069, Lj0g3v0309199, Lj0g3v0337519, Lj0g3v0307539, Lj0g3v0332789, Lj0g3v0362969, Lj1g3v3404510, Lj2g3v2088420,
Lj0g3v0298599, Lj0g3v0317809, Lj1g3v4998460, Lj0g3v0334209, Lj0g3v0289399, Lj0g3v0028839, Lj0g3v0303409, Lj0g3v0335079, Lj0g3v0331119, Lj4g3v3114470, Lj2g3v2220790, Lj0g3v0350499, Lj0g3v0322079, Lj0g3v0308069, Lj0g3v0322889, Lj0g3v0028619, Lj2g3v1105330, Lj0g3v0249089, Lj0g3v0132549, Lj0g3v0343249, Lj6g3v1966830, Lj0g3v0294189, Lj0g3v0145259, Lj0g3v0340189, Lj2g3v0636050,
Lj0g3v0321279, Lj1g3v0318840, Lj0g3v0028089, Lj1g3v4830640, Lj0g3v0341099, Lj0g3v0348539, Lj0g3v0028639, Lj0g3v0324929, Lj2g3v1252520, Lj0g3v0305649, Lj0g3v0320759, Lj5g3v0089480, Lj0g3v0332219, Lj0g3v0345799, Lj0g3v0326609, Lj0g3v0324949, Lj0g3v0079849, Lj5g3v1875180, Lj0g3v0296139, Lj0g3v0003599, Lj0g3v0289459, Lj0g3v0320349, Lj0g3v0309279, Lj0g3v0303589, Lj0g3v0304419,
Lj0g3v0318059, Lj1g3v1912870, Lj0g3v0003559, Lj0g3v0138569, Lj3g3v3056700, Lj0g3v0348429, Lj0g3v0291129, Lj0g3v0331579, Lj3g3v0582180, Lj0g3v0326559, Lj3g3v2517670, Lj0g3v0028599, Lj2g3v0192050, Lj0g3v0356989, Lj0g3v0317009, Lj0g3v0259029, Lj0g3v0320159, Lj0g3v0331549, Lj5g3v1815070, Lj0g3v0323509, Lj0g3v0292009, Lj0g3v0363709, Lj1g3v0627420, Lj0g3v0327469, Lj0g3v0316279,
Lj0g3v0019639, Lj3g3v3639640, Lj0g3v0337459, Lj0g3v0351249, Lj0g3v0339769, Lj0g3v0359289, Lj5g3v0466000, Lj1g3v2809320, Lj0g3v0288989, Lj0g3v0310059, Lj1g3v1032210, Lj0g3v0322089, Lj0g3v0277099, Lj0g3v0352029, Lj0g3v0306939, Lj0g3v0299739, Lj3g3v0273620, Lj0g3v0350049, Lj0g3v0341139, Lj2g3v1366050, Lj0g3v0289289, Lj2g3v1877680, Lj0g3v0337029, Lj0g3v0309229, Lj4g3v1389080,
Lj0g3v0332629, Lj0g3v0345709, Lj0g3v0305509, Lj0g3v0355559, Lj0g3v0312139, Lj0g3v0280879, Lj6g3v1211950, Lj0g3v0267919, Lj0g3v0315259, Lj0g3v0289869, Lj0g3v0353759, Lj1g3v0317990, Lj0g3v0294179, Lj0g3v0325199, Lj0g3v0317469, Lj6g3v2156560, Lj0g3v0311059, Lj0g3v0339879, Lj0g3v0293699, Lj0g3v0215399, Lj0g3v0332829, Lj0g3v0045779, Lj0g3v0317409, Lj0g3v0357509, Lj5g3v0089470,
Lj0g3v0306059, Lj1g3v0261900, Lj0g3v0160259, Lj0g3v0293209, Lj0g3v0355719, Ljchlorog3v0010780, Lj0g3v0309319, Lj1g3v4830650, Lj0g3v0342409, Lj0g3v0025659, Lj0g3v0339039, Lj0g3v0330199, Lj0g3v0141409, Lj0g3v0323539, Lj0g3v0344859, Lj0g3v0353019, Lj0g3v0361139, Lj0g3v0354879, Lj3g3v0679240, Lj0g3v0326849, Lj1g3v2139660, Lj2g3v2220780, Lj0g3v0297899, Lj0g3v0042719, Lj1g3v0330940,
Lj0g3v0322919, Lj2g3v0690230, Lj1g3v3891960, Lj0g3v0028729, Lj0g3v0324459, Lj0g3v0253109, Lj0g3v0362379, Lj0g3v0342579, Lj3g3v1603900, Lj2g3v2771280, Lj1g3v4093380, Lj0g3v0325569, Lj0g3v0346169, Lj0g3v0208029, Lj0g3v0243719, Lj0g3v0358699, Lj0g3v0006089, Lj0g3v0028049, Lj5g3v1015200, Lj0g3v0345499, Lj2g3v2339470, Lj6g3v1513580, Lj1g3v3457460, Lj0g3v0302819, Lj2g3v0795750,
Lj0g3v0297319, Lj0g3v0342489, Lj0g3v0316519, Lj0g3v0310919, Lj1g3v2156590, Lj0g3v0111529, Lj0g3v0327529, Lj0g3v0323949, Lj5g3v0998850, Lj0g3v0357049, Lj0g3v0348989, Lj0g3v0013779, Lj6g3v0842480, Lj3g3v1295710, Lj5g3v2027250, Lj1g3v5058310, Lj0g3v0306069, Lj1g3v2067550, Lj0g3v0310409, Lj0g3v0028679, Lj2g3v0743190, Lj1g3v2195310, Lj0g3v0339889, Lj0g3v0338769, Lj0g3v0342389,
Lj4g3v0214120, Lj6g3v1525940, Lj1g3v1911760, Lj0g3v0316779, Lj4g3v0166430, Lj1g3v1720190, Lj0g3v0333739, Lj0g3v0059409, Lj4g3v0573940, Lj0g3v0310339, Lj0g3v0240669, Lj4g3v0213600, Lj4g3v0644000, Lj5g3v2289040, Lj0g3v0318329, Lj0g3v0028199, Lj0g3v0339369, Lj0g3v0322369, Lj4g3v0214160, Lj0g3v0158309, Lj5g3v0616350, Lj0g3v0311429, Lj0g3v0240209, Lj2g3v0795740, Lj0g3v0015439,
Lj3g3v0766040, Lj0g3v0303459, Lj0g3v0311459, Lj2g3v1194200, Lj3g3v1662450, Lj0g3v0337039, Lj4g3v0109440, Lj0g3v0342059, Lj0g3v0028809, Lj0g3v0348549, Lj0g3v0306439, Lj0g3v0267879, Lj0g3v0160289, Lj1g3v3932460, Lj0g3v0297169, Lj0g3v0330159, Lj0g3v0140389, Lj6g3v1812070, Lj0g3v0028759, Lj1g3v1585820, Lj0g3v0358149, Lj0g3v0337719, Lj0g3v0309219, Lj0g3v0125229, Lj5g3v0404850,
Lj0g3v0312789, Lj0g3v0355739, Lj0g3v0354019, Lj0g3v0337529, Lj0g3v0322179, Lj0g3v0050619, Lj4g3v0654400, Lj0g3v0346919, Lj0g3v0267889, Lj0g3v0337869, Lj4g3v3114060, Lj0g3v0277109, Lj0g3v0342039

Regulon: Lj3g3v2454420 targets
